A KEGG organism pathway
Organism: Minicystis rosea (Prokaryotes > Bacteria > Myxococcota > Minicystis)
Derived from the reference map by orthology, which does not show that the pathway is active here.

[Interactions and regulation (reference wiring, genes placed by orthology)]
  A7982_02324 [MMAB] activates Cob(II)alamin by binding.
  Cobamide coenzyme activates A7982_01431 [MUT]/A7982_01432 [MUT].

[Genes]
  A7982_02324: ATP:Cob(I)alamin adenosyltransferase [K00798; EC 2.5.1.17]
  A7982_01431: Methylmalonyl-CoA mutase, small subunit protein [K01847; EC 5.4.99.2]
  A7982_01432: Methylmalonyl-CoA mutase [K01847; EC 5.4.99.2]
  A7982_07055: 5-methyltetrahydrofolate--homocysteine methyltransferase [K00548; EC 2.1.1.13]

Name of this pathway: Cobalamin transport and metabolism - Minicystis rosea
KEGG pathway mrm04980
Class: Organismal Systems > Digestive system
